Pathway: Methane metabolism - Mycobacterium sp. MCS
KEGG pathway mmc00680
Organism: Mycobacterium sp. MCS (Prokaryotes > Bacteria > Actinomycetota > Mycobacterium)
The steps and any description are KEGG's general ones. This genome's genes are matched to them by orthology.
Class: Metabolism > Energy metabolism

Methane is metabolized principally by methanotrophs and methanogens in the global carbon cycle. Methanotrophs consume methane as the only source of carbon, while methanogens produce methane as a metabolic byproduct. Methylotrophs, which are microorganisms that can obtain energy for growth by oxidizing one-carbon compounds, such as methanol and methane, are situated between methanotrophs and methanogens. Methanogens can obtain energy for growth by converting a limited number of substrates to methane under anaerobic conditions. Three types of methanogenic pathways are known: CO2 to methane, methanol to methane, and acetate to methane. Methanogens use 2-mercaptoethanesulfonate (CoM; coenzyme M) as the terminal methyl carrier in methanogenesis and have four enzymes for CoM biosynthesis. Coenzyme B-Coenzyme M heterodisulfide reductase (Hdr), requiring for the final reaction steps of methanogenic pathway, is divided into two types: cytoplasmic HdrABC in most methanogens and membrane-bound HdrED in Methanosarcina species. In methanotrophs and methyltrophs methane is oxidized to form formaldehyde, which is at the diverging point for further oxidation to CO2 for energy source and assimilation for biosynthesis. There are three pathways that convert formaldehyde to C2 or C3 compounds: serine pathway, ribulose monophosphate pathway, and xylulose monophosphate pathway. The first two pathways are found in prokaryotes and the third is found in yeast. As a special case of methylotrophs, various amines can be used as carbon sources in trimethylamine metabolism.

Serine biosynthesis, glycerate-3P => serine (module M00020, complete in this genome):
1) 3-Phospho-D-glycerate => 3-Phosphonooxypyruvate. 3-Phospho-D-glycerate + NAD+ <=> 3-Phosphonooxypyruvate + NADH + H+ (R01513, EC 1.1.1.95). Catalysed by D-3-phosphoglycerate dehydrogenase / 2-oxoglutarate reductase: Mmcs_1910.
2) 3-Phosphonooxypyruvate => O-Phospho-L-serine. O-Phospho-L-serine + 2-Oxoglutarate <=> 3-Phosphonooxypyruvate + L-Glutamate (R04173, EC 2.6.1.52). Catalysed by phosphoserine aminotransferase: Mmcs_4464.
3) O-Phospho-L-serine => L-Serine. O-Phospho-L-serine + H2O <=> L-Serine + Orthophosphate (R00582, EC 3.1.3.3). Catalysed by phosphoserine phosphatase: Mmcs_1853, Mmcs_5506.

F420 biosynthesis, archaea (module M00378, partly present):
1) 5-Amino-6-(1-D-ribitylamino)uracil => 5-Amino-5-(4-hydroxybenzyl)-6-(D-ribitylimino)-5,6-dihydrouracil. 5-Amino-6-(1-D-ribitylamino)uracil + L-Tyrosine + S-Adenosyl-L-methionine <=> 5-Amino-5-(4-hydroxybenzyl)-6-(D-ribitylimino)-5,6-dihydrouracil + Iminoglycine + L-Methionine + 5'-Deoxyadenosine (R12161, EC 2.5.1.147). Catalysed by FO synthase: Mmcs_4032.
2) 5-Amino-5-(4-hydroxybenzyl)-6-(D-ribitylimino)-5,6-dihydrouracil => 7,8-Didemethyl-8-hydroxy-5-deazariboflavin. 5-Amino-5-(4-hydroxybenzyl)-6-(D-ribitylimino)-5,6-dihydrouracil + S-Adenosyl-L-methionine <=> 7,8-Didemethyl-8-hydroxy-5-deazariboflavin + Ammonia + L-Methionine + 5'-Deoxyadenosine (R12162, EC 4.3.1.32). Catalysed by FO synthase: Mmcs_4032.
3) New starting compound: (2S)-2-Phospholactate => (2S)-Lactyl-2-diphospho-5'-guanosine. (2S)-2-Phospholactate + GTP <=> (2S)-Lactyl-2-diphospho-5'-guanosine + Diphosphate (R09397, EC 2.7.7.68). Catalysed by 2-phospho-L-lactate/phosphoenolpyruvate guanylyltransferase: Mmcs_1926.
4) (2S)-Lactyl-2-diphospho-5'-guanosine + 7,8-Didemethyl-8-hydroxy-5-deazariboflavin => Coenzyme F420-0. 7,8-Didemethyl-8-hydroxy-5-deazariboflavin + (2S)-Lactyl-2-diphospho-5'-guanosine <=> Coenzyme F420-0 + GMP (R09398, EC 2.7.8.28). Catalysed by LPPG:FO 2-phospho-L-lactate transferase: Mmcs_1324.
5) Coenzyme F420-0 => Coenzyme F420-1. Coenzyme F420-0 + GTP + L-Glutamate <=> Coenzyme F420-1 + GDP + Orthophosphate (R09399, EC 6.3.2.31). Catalysed by dehydro coenzyme F420 reductase / coenzyme F420-0:L-glutamate ligase / coenzyme F420-1:gamma-L-glutamate ligase: Mmcs_1323.
6) Coenzyme F420-1 => Coenzyme F420. Coenzyme F420-1 + GTP + L-Glutamate <=> Coenzyme F420 + GDP + Orthophosphate (R09400, EC 6.3.2.34). Catalysed by dehydro coenzyme F420 reductase / coenzyme F420-0:L-glutamate ligase / coenzyme F420-1:gamma-L-glutamate ligase: Mmcs_1323.

Formaldehyde assimilation, ribulose monophosphate pathway (module M00345, partly present):
1) D-Ribulose 5-phosphate + Formaldehyde => D-arabino-Hex-3-ulose 6-phosphate. Reaction R05338. No gene is listed for this step.
2) D-arabino-Hex-3-ulose 6-phosphate => D-Fructose 6-phosphate. Reaction R05339. No gene is listed for this step.
3) D-Fructose 6-phosphate => D-Fructose 1,6-bisphosphate. ATP + D-Fructose 6-phosphate <=> ADP + D-Fructose 1,6-bisphosphate (R00756, EC 2.7.1.11). Catalysed by 6-phosphofructokinase 2: Mmcs_3412; ATP-dependent phosphofructokinase / diphosphate-dependent phosphofructokinase: Mmcs_1892.
4) D-Fructose 1,6-bisphosphate <=> D-Glyceraldehyde 3-phosphate. D-Fructose 1,6-bisphosphate <=> Glycerone phosphate + D-Glyceraldehyde 3-phosphate (R01068, EC 4.1.2.13). Catalysed by fructose-bisphosphate aldolase, class I: Mmcs_2704; fructose-bisphosphate aldolase, class II: Mmcs_0503.

Further reactions:
Glycine => L-Serine. 5,10-Methylenetetrahydrofolate + Glycine + H2O <=> Tetrahydrofolate + L-Serine (R00945, EC 2.1.2.1). Catalysed by glycine hydroxymethyltransferase: Mmcs_4131.
2-Phospho-D-glycerate <=> Phosphoenolpyruvate. 2-Phospho-D-glycerate <=> Phosphoenolpyruvate + H2O (R00658, EC 4.2.1.11). Catalysed by enolase 1/2/3: Mmcs_4240.
Phosphoenolpyruvate => Oxaloacetate. Orthophosphate + Oxaloacetate <=> H2O + Phosphoenolpyruvate + CO2 (R00345, EC 4.1.1.31). Catalysed by phosphoenolpyruvate carboxylase: Mmcs_2408.
5,10-Methylenetetrahydromethanopterin => 5-Methyl-5,6,7,8-tetrahydromethanopterin. 5,10-Methylenetetrahydromethanopterin + Reduced coenzyme F420 <=> 5-Methyl-5,6,7,8-tetrahydromethanopterin + Coenzyme F420 (R04464, EC 1.5.98.2). Catalysed by 5,10-methylenetetrahydromethanopterin reductase: Mmcs_3824.
Acetate <=> Acetyl phosphate. ATP + Acetate <=> ADP + Acetyl phosphate (R00315, EC 2.7.2.1). Catalysed by acetate kinase: Mmcs_0538.
Acetyl phosphate <=> Acetyl-CoA. Acetyl-CoA + Orthophosphate <=> CoA + Acetyl phosphate (R00230, EC 2.3.1.8). Catalysed by phosphate acetyltransferase: Mmcs_0537.
Acetate <=> Acetyl-CoA. ATP + Acetate + CoA <=> AMP + Diphosphate + Acetyl-CoA (R00235, EC 6.2.1.1). Catalysed by acetyl-CoA synthetase: Mmcs_4438, Mmcs_4809.
D-Fructose 1,6-bisphosphate => D-Fructose 6-phosphate. D-Fructose 1,6-bisphosphate + H2O <=> D-Fructose 6-phosphate + Orthophosphate (R00762, EC 3.1.3.11). Catalysed by fructose-1,6-bisphosphatase II: Mmcs_4121.
L-Serine => 5,10-Methylenetetrahydromethanopterin. L-Serine + 5,6,7,8-Tetrahydromethanopterin <=> 5,10-Methylenetetrahydromethanopterin + Glycine + H2O (R09099, EC 2.1.2.1). Catalysed by glycine hydroxymethyltransferase: Mmcs_4131.
2-Phospho-D-glycerate <=> 3-Phospho-D-glycerate (R01518, EC 5.4.2.11). Catalysed by 2,3-bisphosphoglycerate-dependent phosphoglycerate mutase: Mmcs_0659.
Phosphoenolpyruvate => Enolpyruvoyl-2-diphospho-5'-guanosine. Phosphoenolpyruvate + GTP <=> Enolpyruvoyl-2-diphospho-5'-guanosine + Diphosphate (R12646, EC 2.7.7.105). Catalysed by 2-phospho-L-lactate/phosphoenolpyruvate guanylyltransferase: Mmcs_1926.
Enolpyruvoyl-2-diphospho-5'-guanosine + 7,8-Didemethyl-8-hydroxy-5-deazariboflavin => Dehydro coenzyme F420-0. Enolpyruvoyl-2-diphospho-5'-guanosine + 7,8-Didemethyl-8-hydroxy-5-deazariboflavin <=> GMP + Dehydro coenzyme F420-0 (R12648, EC 2.7.8.28). Catalysed by LPPG:FO 2-phospho-L-lactate transferase: Mmcs_1324.
Dehydro coenzyme F420-0 => Coenzyme F420-0. Coenzyme F420-0 + FMN <=> Dehydro coenzyme F420-0 + Reduced FMN (R12720, EC 1.3.8.17). Catalysed by dehydro coenzyme F420 reductase / coenzyme F420-0:L-glutamate ligase / coenzyme F420-1:gamma-L-glutamate ligase: Mmcs_1323.
Formate => CO2. Formate + NAD+ <=> H+ + CO2 + NADH (R00519, EC 1.17.1.9). Catalysed by formate dehydrogenase major subunit: Mmcs_5220; formate dehydrogenase iron-sulfur subunit: Mmcs_5221.
Pyruvate => Phosphoenolpyruvate. ATP + Pyruvate + H2O <=> AMP + Phosphoenolpyruvate + Orthophosphate (R00199, EC 2.7.9.2). Catalysed by pyruvate, water dikinase: Mmcs_3406.
S-(Hydroxymethyl)glutathione => S-Formylglutathione. S-(Hydroxymethyl)glutathione + NAD+ <=> S-Formylglutathione + NADH + H+ (R06983, EC 1.1.1.284). Catalysed by S-(hydroxymethyl)glutathione dehydrogenase / alcohol dehydrogenase: Mmcs_0137, Mmcs_4585.
Methylamine => N-Methyl-L-glutamate. Methylamine + L-Glutamate <=> Ammonia + N-Methyl-L-glutamate (R01586, EC 2.1.1.21). Catalysed by methylamine---glutamate N-methyltransferase subunit A: Mmcs_4893; methylamine---glutamate N-methyltransferase subunit B: Mmcs_4894; methylamine---glutamate N-methyltransferase subunit C: Mmcs_4895.

Compounds on the reference map, across all species:
CO2; Pyruvate; Acetyl-CoA; Acetate; Oxaloacetate; Glycine; Glyoxylate; Formate; L-Serine; Formaldehyde; Phosphoenolpyruvate; L-Tyrosine; D-Fructose 6-phosphate; Tetrahydrofolate; Glycerone phosphate; D-Glyceraldehyde 3-phosphate; Methanol; 5,10-Methylenetetrahydrofolate; (S)-Malate; Hydroxypyruvate; Glycerone; 3-Phospho-D-glycerate; D-Ribulose 5-phosphate; Methylamine; Acetyl phosphate; D-Xylulose 5-phosphate; CO; D-Glycerate; 2-Oxoadipate; D-Fructose 1,6-bisphosphate; Tyramine; Dimethylamine; Trimethylamine; Sulfoacetaldehyde; 2-Phospho-D-glycerate; Methanofuran; Coenzyme F420; Formylmethanofuran; O-Phospho-L-serine; S-Formylglutathione; N-Methyl-L-glutamate; Reduced coenzyme F420; Trimethylamine N-oxide; 5,6,7,8-Tetrahydromethanopterin; 5-Formyl-5,6,7,8-tetrahydromethanopterin; Methane; 3-Phosphonooxypyruvate; Coenzyme M; 2-(Methylthio)ethanesulfonate; 5,10-Methenyltetrahydromethanopterin; L-Malyl-CoA; 5,10-Methylenetetrahydromethanopterin; 5-Methyl-5,6,7,8-tetrahydromethanopterin; Coenzyme B; 5-Amino-6-(1-D-ribitylamino)uracil; Coenzyme M 7-mercaptoheptanoylthreonine-phosphate heterodisulfide; 3-Sulfopyruvate; D-arabino-Hex-3-ulose 6-phosphate; (2R)-O-Phospho-3-sulfolactate; (2R)-3-Sulfolactate; S-(Hydroxymethyl)glutathione; (R)-(Homo)2-citrate; 2-Oxopimelate; 2-Oxosuberate; 7-Oxoheptanoic acid; 7-Mercaptoheptanoic acid; 7-Mercaptoheptanoylthreonine; (-)-threo-Iso(homo)2-citrate; (R)-(Homo)3-citrate; (-)-threo-Iso(homo)3-citrate; 5-Methyl-H4SPT; Tetrahydrosarcinapterin; Coenzyme F420-3; Coenzyme F420-1; Coenzyme F420-0; 7,8-Didemethyl-8-hydroxy-5-deazariboflavin; (2S)-Lactyl-2-diphospho-5'-guanosine; (2S)-2-Phospholactate; cis-(Homo)2-aconitate; cis-(Homo)3-aconitate; gamma-Glutamyltyramine; (5-Formylfuran-3-yl)methyl phosphate; [5-(Aminomethyl)furan-3-yl]methyl phosphate; [5-(Aminomethyl)furan-3-yl]methyl diphosphate; (4-{4-[2-(gamma-L-Glutamylamino)ethyl]phenoxymethyl}furan-2-yl)methanamine; 5-Amino-5-(4-hydroxybenzyl)-6-(D-ribitylimino)-5,6-dihydrouracil; Dehydro coenzyme F420-0; Enolpyruvoyl-2-diphospho-5'-guanosine

Modules complete in this genome:
Serine biosynthesis, glycerate-3P => serine (M00020)

Related pathways:
Glycolysis / Gluconeogenesis; Pentose phosphate pathway; Glycine, serine and threonine metabolism; Lysine biosynthesis; Glyoxylate and dicarboxylate metabolism; Other carbon fixation pathways; Riboflavin metabolism; Folate biosynthesis; Nitrogen metabolism; Sulfur metabolism
